RNA processing > ribonuclease activities > protein-only ribonuclease (RNase P)
Solanum lycopersicum, MapMan bin assignment (PLAZA 5.0)

Identifier: 16.6.2
Parent bin: RNA processing > ribonuclease activities

Genes assigned to this bin (3):
- LOC101247626 (proteinaceous RNase P 1, chloroplastic/mitochondrial)
- LOC101249830 (proteinaceous RNase P 2-like)
- LOC101248213 (proteinaceous RNase P 1, chloroplastic/mitochondrial)
